Organism: Pseudomonas reidholzensis. Proteins placed by automatic annotation (unreviewed entries).

Sub-pathway: CDP-diacylglycerol from sn-glycerol 3-phosphate
Step 1 of 3: glycerol-3-phosphate 1-O-acyltransferase (EC 2.3.1.15). Genes: plsB (CCOS865_04467, A0A383RYQ6)
  sn-glycerol 3-phosphate + an acyl-CoA = a 1-acyl-sn-glycero-3-phosphate + CoA [RHEA:15325]
Step 3 of 3: phosphatidate cytidylyltransferase (EC 2.7.7.41). Genes: cdsA (CCOS865_04446, A0A383S0D8)
  a 1,2-diacyl-sn-glycero-3-phosphate + CTP + H(+) = a CDP-1,2-diacyl-sn-glycerol + diphosphate [RHEA:16229]

Pathway: CDP-diacylglycerol biosynthesis (phospholipid metabolism) in Pseudomonas reidholzensis.
